A KEGG organism pathway
Organism: Camellia sinensis (tea plant) (Eukaryotes > Plants > Eudicots > Tea family)
Derived from the reference map by orthology, which does not show that the pathway is active here.

Genes
  ABCG10 (114256002): ABC transporter G family member 10 [K05681]
  114256978: ABC transporter B family member 11-like [K05658; EC 7.6.2.2]
  114259551: ABC transporter B family member 13-like isoform X1 [K05658; EC 7.6.2.2]
  114259768: ABC transporter C family member 10-like [K05666]
  114260029: ABC transporter G family member 22-like isoform X1 [K05681]
  114260119: ABC transporter G family member 9 [K05681]
  ABCB15 (114263466): LOW QUALITY PROTEIN: ABC transporter B family member 15 [K05658; EC 7.6.2.2]
  ABCG22 (114264394): ABC transporter G family member 22-like isoform X1 [K05681]
  114265400: putative multidrug resistance protein [K05658; EC 7.6.2.2]
  114266780: ABC transporter G family member 11-like [K05681]
  114267334: pleiotropic drug resistance protein 1-like [K08711]
  114268665: LOW QUALITY PROTEIN: ABC transporter D family member 1-like [K25819; EC 7.6.2.4]
  114269470: ABC transporter B family member 1 isoform X1 [K05658; EC 7.6.2.2]
  114270051: ABC transporter B family member 2-like [K05658; EC 7.6.2.2]
  114270668: ABC transporter B family member 28-like isoform X1 [K05657]
  114270670: ABC transporter B family member 28-like isoform X1 [K05657]
  114270898: ABC transporter B family member 19-like [K05658; EC 7.6.2.2]
  114271566: ABC transporter G family member 17-like [K05681]
  114272333: ABC transporter C family member 10-like [K05666]
  114272872: ABC transporter G family member 4-like [K05681]
  ABCG32 (114273586): ABC transporter G family member 32 isoform X1 [K08711]
  114275324: ABC transporter G family member 29-like isoform X1 [K08711]
  114275334: ABC transporter G family member 29-like [K08711]
  ABCG23 (114276941): ABC transporter G family member 23 [K05681]
  114278508: pleiotropic drug resistance protein 2-like isoform X1 [K08711]
  114279291: ABC transporter B family member 2-like isoform X1 [K05658; EC 7.6.2.2]
  114279943: putative ABC transporter B family member 8 [K05658; EC 7.6.2.2]
  114280363: ABC transporter G family member 9-like [K05681]
  114282248: ABC transporter G family member 35-like isoform X1 [K08711]
  114283283: ABC transporter G family member 15-like [K05681]
  114283696: LOW QUALITY PROTEIN: pleiotropic drug resistance protein 3-like [K08711]
  114284035: pleiotropic drug resistance protein 2-like [K08711]
  ABCG11 (114284452): ABC transporter G family member 11 [K05681]
  114284686: ABC transporter G family member 18-like [K05681]
  114285391: ABC transporter G family member 14-like [K05681]
  114285785: ABC transporter G family member 11-like [K05681]
  114285786: ABC transporter G family member 11-like [K05681]
  114286129: ABC transporter G family member 12-like [K05681]
  ABCB25 (114286622): ABC transporter B family member 25, mitochondrial isoform X1 [K05662]
  114286806: ABC transporter B family member 11-like isoform X1 [K05658; EC 7.6.2.2]
  114287445: ABC transporter B family member 11-like [K05658; EC 7.6.2.2]
  114289277: ABC transporter C family member 3-like [K05666]
  114292388: ABC transporter G family member 20-like [K05681]
  114292434: ABC transporter G family member 10-like [K05681]
  114294719: ABC transporter G family member 14-like [K05681]
  114297127: ABC transporter B family member 2-like [K05658; EC 7.6.2.2]
  ABCG31 (114297203): ABC transporter G family member 31 isoform X1 [K08711]
  114297410: putative multidrug resistance protein [K05658; EC 7.6.2.2]
  114298861: pleiotropic drug resistance protein 1-like isoform X1 [K08711]
  114299355: LOW QUALITY PROTEIN: ABC transporter B family member 20-like [K05658; EC 7.6.2.2]
  114299895: ABC transporter B family member 11-like isoform X1 [K05658; EC 7.6.2.2]
  114300327: pleiotropic drug resistance protein 1-like [K08711]
  114300406: ABC transporter G family member 8-like [K05681]
  114300896: LOW QUALITY PROTEIN: ABC transporter B family member 9-like [K05658; EC 7.6.2.2]
  114302629: ABC transporter B family member 1-like [K05658; EC 7.6.2.2]
  114303492: pleiotropic drug resistance protein 3-like isoform X1 [K08711]
  114304849: ABC transporter G family member 6-like [K05681]
  114305922: ABC transporter G family member 32-like isoform X1 [K08711]
  114306765: putative multidrug resistance protein [K05658; EC 7.6.2.2]
  114307332: ABC transporter B family member 11-like [K05658; EC 7.6.2.2]
  ABCB19 (114307742): ABC transporter B family member 19 [K05658; EC 7.6.2.2]
  114308818: pleiotropic drug resistance protein 2-like [K08711]
  114308819: pleiotropic drug resistance protein 2-like isoform X1 [K08711]
  114309044: pleiotropic drug resistance protein 3-like isoform X1 [K08711]
  ABCG21 (114309794): ABC transporter G family member 21 [K05681]
  ABCG7 (114309831): LOW QUALITY PROTEIN: ABC transporter G family member 7-like [K05681]
  ABCG5 (114310170): ABC transporter G family member 5 [K05681]
  ABCA1 (114312093): ABC transporter A family member 1 isoform X1 [K05643]
  114313868: LOW QUALITY PROTEIN: ABC transporter B family member 19-like [K05658; EC 7.6.2.2]
  114314934: pleiotropic drug resistance protein 2-like [K08711]
  ABCG25 (114316408): ABC transporter G family member 25 [K05681]
  114317828: pleiotropic drug resistance protein 1-like [K08711]
  114319017: ABC transporter B family member 9-like [K05658; EC 7.6.2.2]
  ABCG26 (114319775): ABC transporter G family member 26 [K05681]
  114321371: ABC transporter C family member 10-like isoform X1 [K05666]
  114323255: pleiotropic drug resistance protein 2-like [K08711]
  114323273: ABC transporter G family member 6-like [K05681]
  114323451: LOW QUALITY PROTEIN: ABC transporter B family member 20-like [K05658; EC 7.6.2.2]
  114323829: ABC transporter G family member 14-like [K05681]
  ABCC13 (114323891): ABC transporter C family member 13 isoform X1 [K05674]
  114323947: LOW QUALITY PROTEIN: putative multidrug resistance protein [K05658; EC 7.6.2.2]
  114324097: ABC transporter B family member 9 isoform X1 [K05658; EC 7.6.2.2]

Compounds on the reference map, across all species
Orthophosphate; L-Glutamate; D-Glucose; Heme; Manganese; Glycine; Zinc cation; L-Alanine; L-Lysine; L-Aspartate; Glutathione; Sulfate; L-Arginine; L-Glutamine; L-Serine; Copper; L-Ornithine; L-Phenylalanine; Urea; Nitrite; Sucrose; sn-Glycerol 3-phosphate; D-Fructose; Oligopeptide; Dipeptide; Choline; Glycerol; Biotin; D-Ribose; L-Leucine; Putrescine; L-Histidine; myo-Inositol; N-Acetyl-D-glucosamine; L-Proline; L-Amino acid; D-Mannose; Cobalt ion; D-Xylose; L-Valine; Cellobiose; L-Threonine; Maltose; Adenosine; Lactose; Nitrate; Taurine; Riboflavin; L-Arabinose; HCO3-; Nickel; Inosine; Uridine; Spermidine; Thiosulfate; Deoxyguanosine; D-Galacturonate; Lipopolysaccharide; Thiamine; Xylitol; Guanosine; Mannitol; L-Isoleucine; 5-Aminolevulinate; Pectate; Cytidine; Carnitine; L-Cystine; Raffinose; Erythritol; Deoxyuridine; Deoxyadenosine; Betaine; D-Sorbitol; D-Methionine; Phospholipid; Deoxycytidine; Choline sulfate; Cyclomaltodextrin; alpha,alpha-Trehalose; Orthophosphoric monoester; Hydroxyproline; Inositol 1-phosphate; 4-Trimethylammoniobutanoate; 4-Amino-5-hydroxymethyl-2-methylpyrimidine; Sodium cation; Cyanate; D-Allose; Phthalate; Xylobiose; Bacitracin; Chitobiose; Nopaline; D-Rhamnose; Xanthosine; Lipoprotein; Maltotriose; Maltodextrin; Oleandomycin; Isomaltotriose; Digalacturonate; 2-Aminoethylphosphonate; Galactose oligosaccharide; Methyl beta-D-galactoside; (E)-4-(Trimethylammonio)but-2-enoate; Octopine; Ciprofloxacin; Melibiose; Deoxyinosine; Vitamin B12; Fe(III)hydroxamate; Fe(III)dicitrate; Fe-enterobactin; Molybdate; Norfloxacin; Capsular polysaccharide; Lipo-oligosaccharide; Teichoic acid; Hemine; Sparfloxacin; Moxifloxacin; Polymyxin B; Colistin sulfate; Fe2+; Fe3+; Alkanesulfonate; Coelichelin; AI-2; Mannopine; Nickel(2+); N-Formyl-4-amino-5-aminomethyl-2-methylpyrimidine; alpha-1,5-L-Arabinobiose; alpha-1,5-L-Arabinotriose; alpha-1,5-L-Arabinotetraose; Aldotetraouronic acid; Tungstate; D-Galactofuranose; S-Methyl-L-cysteine; Maltotetraose

Name of this pathway: ABC transporters - Camellia sinensis (tea plant)
KEGG pathway csin02010
Class: Environmental Information Processing > Membrane transport

The ATP-binding cassette (ABC) transporters form one of the largest known protein families, and are widespread in bacteria, archaea, and eukaryotes. They couple ATP hydrolysis to active transport of a wide variety of substrates such as ions, sugars, lipids, sterols, peptides, proteins, and drugs. The structure of a prokaryotic ABC transporter usually consists of three components; typically two integral membrane proteins each having six transmembrane segments, two peripheral proteins that bind and hydrolyze ATP, and a periplasmic (or lipoprotein) substrate-binding protein. Many of the genes for the three components form operons as in fact observed in many bacterial and archaeal genomes. On the other hand, in a typical eukaryotic ABC transporter, the membrane spanning protein and the ATP-binding protein are fused, forming a multi-domain protein with the membrane-spanning domain (MSD) and the nucleotide-binding domain (NBD).
